EMBL GEMs Streptomyces monomycini NRRL B 24309: Cysteine Metabolism
Organism: Streptomyces monomycini NRRL B 24309
9 reactions and 22 genes.
The model file names no subsystems; reactions are grouped by the subsystem or pathway that their identifiers have in BiGG, VMH, KEGG or MetaCyc, so a group may be only a fragment of its pathway.

1. Alanyl aminopeptidase (cys-gly) (AMPTASECG), EC 3.4.13.18
   Cys-Gly + H2O -> L-Cysteine + Glycine  (cytosol)
   Genes: WP_030020575.1 or WP_030022026.1

2. Cysteine Desulfhydrase (CYSDS), EC 4.4.1.8
   L-Cysteine + H2O -> Hydrogen sulfide + Ammonium + Pyruvate  (cytosol)
   Genes: WP_030024349.1

3. Cysteine synthase (CYSS), EC 2.5.1.65
   O-Acetyl-L-serine + Hydrogen sulfide -> Acetate + L-Cysteine + H+  (cytosol)
   Genes: WP_030019142.1 or WP_030020929.1 or WP_030021848.1 or WP_030023666.1 or WP_030023751.1 or WP_030025000.1 or WP_050502282.1 or WP_078624236.1 or WP_078624583.1

4. Sulfate adenyltransferase (SADT2), EC 2.7.7.4
   ATP + GTP + H2O + Sulfate -> Adenosine 5'-phosphosulfate + GDP + Phosphate + Diphosphate  (cytosol)
   Genes: WP_030016999.1 or (WP_030018853.1 and WP_050502231.1)

5. Adenylyl-sulfate kinase (ADSK), EC 2.7.1.25
   Adenosine 5'-phosphosulfate + ATP -> ADP + H+ + 3'-Phosphoadenylyl sulfate  (cytosol)
   Genes: WP_030018851.1 or WP_050502383.1 or (WP_030018853.1 and WP_050502231.1)

6. Phosphoadenylyl-sulfate reductase (thioredoxin) (PAPSR), EC 1.8.4.8
   3'-Phosphoadenylyl sulfate + Reduced thioredoxin -> 2 H+ + Adenosine 3',5'-bisphosphate + Sulfite + Oxidized thioredoxin  (cytosol)
   Genes: WP_030018850.1 or WP_030023070.1 or WP_030023396.1

7. 3',5'-bisphosphate nucleotidase (BPNT), EC 3.1.3.7
   H2O + Adenosine 3',5'-bisphosphate -> AMP + Phosphate  (cytosol)

8. Serine O-acetyltransferase (SERAT), EC 2.3.1.30
   Acetyl-CoA + L-Serine <-> O-Acetyl-L-serine + CoA  (cytosol)
   Genes: WP_030021265.1

9. O-acetyl-L-serine sulfhydrylase (SLCYSS), EC 2.5.1.47
   O-Acetyl-L-serine + Thiosulfate -> Acetate + S-Sulfo-L-cysteine  (cytosol)
   Genes: WP_030017738.1 or WP_030019142.1 or WP_078624236.1

Genes: WP_030018851.1, WP_050502383.1, WP_030018853.1, WP_050502231.1, WP_030020575.1, WP_030022026.1, WP_030024349.1, WP_030019142.1, WP_030020929.1, WP_030021848.1, WP_030023666.1, WP_030023751.1, WP_030025000.1, WP_050502282.1, WP_078624236.1, WP_078624583.1, WP_030018850.1, WP_030023070.1, WP_030023396.1, WP_030016999.1, WP_030021265.1, WP_030017738.1